A KEGG organism pathway
Organism: Ewingella americana (Prokaryotes > Bacteria > Enterobacteria > Ewingella)
Derived from the reference map by orthology, which does not show that the pathway is active here.
Only part of this genome's gene assignments is listed here.

Interactions and regulation (reference wiring, genes placed by orthology)
  Key: -> activation, -| inhibition, => induced expression, =| repressed expression, --- binding, -+- dissociation, ..> indirect effect, -/- lost interaction, ... state change.
  Sulfate/Thiosulfate is linked to the complex of cysA + cysW + cysT + GXP68_05770 [cysP] (relation type not given)
  Orthophosphate is linked to the complex of pstB + pstA + pstC + pstS (relation type not given)
  Molybdate/Tungstate is linked to GXP68_18965 [wtpB] (relation type not given)
  L-Lysine/L-Arginine/L-Ornithine is linked to hisP (relation type not given)
  L-Glutamine is linked to the complex of glnQ + glnP + glnH (relation type not given)
  Orthophosphoric monoester is linked to the complex of phnC + phnD (relation type not given)
  L-Histidine is linked to the complex of hisP + argT (relation type not given)
  Taurine is linked to the complex of tauB + tauC + tauA (relation type not given)
  Alkanesulfonate is linked to the complex of ssuB + ssuC + GXP68_10745 [ssuA]/GXP68_13560 [ssuA]/GXP68_15980 [ssuA] (relation type not given)
  L-Arginine is linked to artM (relation type not given)
  L-Glutamate/L-Aspartate is linked to the complex of gltK + GXP68_15175 [gltI] (relation type not given)
  Thiamine is linked to the complex of thiQ + thiP (relation type not given)
  Fe3+ is linked to the complex of GXP68_10520 [afuB] + GXP68_10515 [afuA] (relation type not given)
  Molybdate is linked to the complex of modF + modC (relation type not given)
  L-Cystine is linked to the complex of yecC + tcyL + tcyJ (relation type not given)
  Lipoprotein is linked to the complex of lolD + lolC/lolE (relation type not given)
  Putrescine is linked to the complex of potI + potG + potF + potH (relation type not given)
  Lipopolysaccharide is linked to the complex of lptB + lptG + lptF (relation type not given)
  Heme is linked to the complex of ccmA + ccmB (relation type not given)
  Maltose/Maltodextrin is linked to the complex of malK/ugpC + malG + malE (relation type not given)
  Betaine/Choline/L-Proline is linked to the complex of proV + proW + proX (relation type not given)
  Galactose oligosaccharide/Cyclomaltodextrin/Maltodextrin is linked to malK/ugpC (relation type not given)
  L-Valine/L-Leucine/L-Isoleucine is linked to the complex of livF + GXP68_20100 [livG] + livH (relation type not given)
  Melibiose/Raffinose/Isomaltotriose is linked to ugpC (relation type not given)
  Mannitol/D-Sorbitol is linked to the complex of malK/ugpC + GXP68_21745 [smoE] (relation type not given)
  D-Methionine is linked to metI (relation type not given)
  Urea is linked to the complex of urtD + urtC + urtB + urtA (relation type not given)
  Sucrose/Maltose/alpha,alpha-Trehalose is linked to ugpC (relation type not given)
  Oligopeptide is linked to the complex of oppC + oppB (relation type not given)
  Dipeptide/Heme/5-Aminolevulinate is linked to the complex of dppD + dppC + GXP68_00395 [dppA]/GXP68_06595 [dppA] (relation type not given)
  alpha,alpha-Trehalose/Maltose is linked to malK (relation type not given)
  Glutathione is linked to the complex of gsiA + gsiB (relation type not given)
  Cellobiose is linked to ugpC (relation type not given)
  alpha-1,5-L-Arabinobiose/alpha-1,5-L-Arabinotriose/alpha-1,5-L-Arabinotetraose is linked to ugpC (relation type not given)
  Chitobiose is linked to ugpC (relation type not given)
  Phospholipid is linked to the complex of mlaF + mlaE + mlaC + mlaD + mlaB (relation type not given)
  Vitamin B12 is linked to the complex of btuD + btuC + btuF (relation type not given)
  Fe(III)hydroxamate is linked to the complex of GXP68_07235 [fhuD] + fhuB + fhuC (relation type not given)
  D-Glucose/D-Mannose is linked to ugpC (relation type not given)
  Adenosine/Inosine/Uridine is linked to the complex of GXP68_01260 [bmpA] + GXP68_01275 [nupC] + GXP68_01265 [nupA] + GXP68_01270 [nupB] (relation type not given)
  Zinc cation is linked to the complex of znuC + znuB + znuA (relation type not given)
  Methyl beta-D-galactoside is linked to the complex of mglA + mglC + mglB (relation type not given)
  D-Rhamnose is linked to the complex of GXP68_10065 [rhaQ] + GXP68_10070 [rhaP] (relation type not given)
  AI-2 is linked to the complex of lsrA + lsrD + lsrB (relation type not given)

Genes
  GXP68_20100: ABC transporter ATP-binding protein [K01995]
  livF (GXP68_20095): branched-chain amino acid transport system ATP-binding protein [K01996]
  livH (GXP68_20110): branched-chain amino acid transport system permease protein [K01997]
  proV (GXP68_03850): glycine betaine/proline transport system ATP-binding protein [K02000; EC 7.6.2.9]
  proW (GXP68_03845): glycine betaine/proline transport system permease protein [K02001]
  proX (GXP68_03835): glycine betaine/proline transport system substrate-binding protein [K02002]
  proX (GXP68_03840): glycine betaine/proline transport system substrate-binding protein [K02002]
  GXP68_10520: iron ABC transporter permease [K02011]
  GXP68_10515: ABC transporter substrate-binding protein [K02012]
  modC (GXP68_14715): molybdate transport system ATP-binding protein [K02017; EC 7.3.2.5]
  pstB (GXP68_21220): phosphate transport system ATP-binding protein [K02036; EC 7.3.2.1]
  pstC (GXP68_21210): phosphate transport system permease protein [K02037]
  pstA (GXP68_21215): phosphate transport system permease protein [K02038]
  pstS (GXP68_21205): phosphate transport system substrate-binding protein [K02040]
  phnC (GXP68_14515): phosphonate transport system ATP-binding protein [K02041; EC 7.3.2.2]
  phnD (GXP68_14510): phosphonate transport system substrate-binding protein [K02044]
  cysA (GXP68_05785): sulfate/thiosulfate ABC transporter ATP-binding protein CysA [K02045; EC 7.3.2.3]
  cysT (GXP68_05775): sulfate/thiosulfate ABC transporter permease CysT [K02046]
  cysW (GXP68_05780): sulfate/thiosulfate ABC transporter permease CysW [K02047]
  GXP68_05770: sulfate ABC transporter substrate-binding protein [K02048]
  thiQ (GXP68_17565): thiamine transport system ATP-binding protein [K02062; EC 7.6.2.15]
  thiP (GXP68_17560): thiamine transport system permease protein [K02063]
  mlaF (GXP68_18560): phospholipid/cholesterol/gamma-HCH transport system ATP-binding protein [K02065]
  mlaE (GXP68_18555): phospholipid/cholesterol/gamma-HCH transport system permease protein [K02066]
  mlaD (GXP68_18550): phospholipid/cholesterol/gamma-HCH transport system substrate-binding protein [K02067]
  metI (GXP68_03725): methionine ABC transporter permease MetI [K02072]
  ccmA (GXP68_06360): heme exporter protein A [K02193; EC 7.6.2.5]
  ccmB (GXP68_06365): heme exporter protein B [K02194]
  ccmD (GXP68_06375): heme exporter protein D [K02196]
  tcyJ (GXP68_11115): L-cystine transport system substrate-binding protein [K02424]
  macB (GXP68_11580): macrolide transport system ATP-binding/permease protein [K05685; EC 7.6.2.-]
  modF (GXP68_14740): molybdate transport system ATP-binding protein [K05776]
  btuC (GXP68_08295): vitamin B12 transport system permease protein [K06073]
  btuD (GXP68_08305): vitamin B12 transport system ATP-binding protein [K06074; EC 7.6.2.8]
  rbsD (GXP68_21100): D-ribose pyranase [K06726; EC 5.4.99.62]
  btuF (GXP68_17130): vitamin B12 transport system substrate-binding protein [K06858]
  lptB (GXP68_18590): lipopolysaccharide export system ATP-binding protein [K06861; EC 7.5.2.5]
  lptF (GXP68_18445): lipopolysaccharide export system permease protein [K07091]
  mlaB (GXP68_18540): phospholipid transport system transporter-binding protein [K07122]
  mlaC (GXP68_18545): phospholipid transport system substrate-binding protein [K07323]
  GXP68_01260: basic membrane protein A and related proteins [K07335]
  lolC (GXP68_07750): lipoprotein-releasing system permease protein [K09808]
  lolE (GXP68_07760): lipoprotein-releasing system permease protein [K09808]
  lolD (GXP68_07755): lipoprotein-releasing system ATP-binding protein [K09810; EC 7.6.2.-]
  ftsX (GXP68_20130): cell division transport system permease protein [K09811]
  ftsE (GXP68_20135): cell division transport system ATP-binding protein [K09812]
  znuA (GXP68_09640): zinc transport system substrate-binding protein [K09815]
  znuB (GXP68_09630): zinc transport system permease protein [K09816]
  znuC (GXP68_09635): zinc transport system ATP-binding protein [K09817; EC 7.2.2.20]
  artM (GXP68_13910): arginine transport system permease protein [K09998]
  GXP68_15175: amino acid ABC transporter substrate-binding protein [K10001]
  gltK (GXP68_15185): glutamate/aspartate transport system permease protein [K10002]
  tcyL (GXP68_11110): L-cystine transport system permease protein [K10009]
  yecC (GXP68_11105): L-cystine transport system ATP-binding protein [K10010; EC 7.4.2.1]
  argT (GXP68_06570): histidine transport system substrate-binding protein [K10014]
  hisP (GXP68_06585): histidine transport system ATP-binding protein [K10017; EC 7.4.2.1]
  glnH (GXP68_14285): glutamine transport system substrate-binding protein [K10036]
  glnP (GXP68_14290): glutamine transport system permease protein [K10037]
  glnQ (GXP68_14295): glutamine transport system ATP-binding protein [K10038; EC 7.4.2.1]
  malE (GXP68_02035): maltose/maltodextrin transport system substrate-binding protein [K10108]
  malG (GXP68_02025): maltose/maltodextrin transport system permease protein [K10110]
  malK (GXP68_02040): multiple sugar transport system ATP-binding protein [K10111; EC 7.5.2.-]
  ugpC (GXP68_10560): multiple sugar transport system ATP-binding protein [K10112; EC 7.5.2.-]
  GXP68_21745: polyol transport system substrate-binding protein [K10227]
  mglB (GXP68_13940): methyl-galactoside transport system substrate-binding protein [K10540]
  mglC (GXP68_13930): methyl-galactoside transport system permease protein [K10541]
  mglA (GXP68_13935): methyl-galactoside transport system ATP-binding protein [K10542; EC 7.5.2.11]
  lsrB (GXP68_13170): AI-2 transport system substrate-binding protein [K10555]
  lsrD (GXP68_13175): AI-2 transport system permease protein [K10557]
  lsrA (GXP68_13185): AI-2 transport system ATP-binding protein [K10558]
  GXP68_10070: ABC transporter permease [K10560]
  GXP68_10065: ABC transporter permease [K10561]
  fhuC (GXP68_17165): ferric hydroxamate transport system ATP-binding protein [K10829; EC 7.2.2.16]
  tauB (GXP68_01325): taurine ABC transporter ATP-binding subunit [K10831; EC 7.6.2.7]
  potF (GXP68_11325): putrescine transport system substrate-binding protein [K11073]
  potI (GXP68_11310): putrescine transport system permease protein [K11074]
  potH (GXP68_11315): putrescine transport system permease protein [K11075]
  potG (GXP68_11320): putrescine transport system ATP-binding protein [K11076; EC 7.6.2.16]
  msbA (GXP68_13685): ATP-binding cassette, subfamily B, bacterial MsbA [K11085; EC 7.5.2.6]
  lptG (GXP68_18450): lipopolysaccharide export system permease protein [K11720]
  urtA (GXP68_00340): urea transport system substrate-binding protein [K11959]
  urtB (GXP68_00335): urea transport system permease protein [K11960]
  urtC (GXP68_00330): urea transport system permease protein [K11961]
  urtD (GXP68_00325): urea transport system ATP-binding protein [K11962]
  GXP68_00395: ABC transporter substrate-binding protein [K12368]
  GXP68_06595: ABC transporter substrate-binding protein [K12368]
  dppC (GXP68_00405): dipeptide transport system permease protein [K12370]
  dppD (GXP68_00410): dipeptide transport system ATP-binding protein [K12371]
  GXP68_06870: type I secretion system permease/ATPase [K12541]
  GXP68_01200: peptidase domain-containing ABC transporter [K13409]
  GXP68_08735: peptidase domain-containing ABC transporter [K13409]
  GXP68_21680: peptidase domain-containing ABC transporter [K13409]
  gsiB (GXP68_14005): glutathione transport system substrate-binding protein [K13889]
  gsiA (GXP68_14010): glutathione transport system ATP-binding protein [K13892]
  GXP68_07030: microcin C ABC transporter permease YejB [K13894]
  yejF (GXP68_07020): microcin C transport system ATP-binding protein [K13896]
  GXP68_18965: ABC transporter permease subunit [K15496]
  tauA (GXP68_01320): taurine ABC transporter substrate-binding protein [K15551]
  tauC (GXP68_01330): taurine ABC transporter permease TauC [K15552]
  GXP68_10745: ABC transporter substrate-binding protein [K15553]
  GXP68_13560: sulfonate ABC transporter substrate-binding protein [K15553]
  GXP68_15980: sulfonate ABC transporter substrate-binding protein [K15553]
  ssuC (GXP68_13570): aliphatic sulfonate ABC transporter permease SsuC [K15554]
  ssuB (GXP68_13575): aliphatic sulfonates ABC transporter ATP-binding protein [K15555; EC 7.6.2.14]
  oppB (GXP68_08795): oligopeptide transport system permease protein [K15581]
  oppC (GXP68_08800): oligopeptide transport system permease protein [K15582]
  cydC (GXP68_13810): cysteine/glutathione ABC transporter ATP-binding protein/permease CydC [K16012]
  GXP68_16000: ATP-binding cassette domain-containing protein [K16013]
  sapA (GXP68_08680): cationic peptide transport system substrate-binding protein [K19226]
  sapB (GXP68_08675): cationic peptide transport system permease protein [K19227]
  sapC (GXP68_08670): cationic peptide transport system permease protein [K19228]
  sapD (GXP68_08665): cationic peptide transport system ATP-binding protein [K19229]
  sapF (GXP68_08660): cationic peptide transport system ATP-binding protein [K19230]
  GXP68_20700: sulfate ABC transporter substrate-binding protein [K23163]
  GXP68_07235: ABC transporter substrate-binding protein [K23227]
  fhuB (GXP68_07240): ferric hydroxamate transport system permease protein [K23228]
  fhuB (GXP68_17155): ferric hydroxamate transport system permease protein [K23228]
  GXP68_01270: general nucleoside transport system permease protein [K23535]
  GXP68_01275: general nucleoside transport system permease protein [K23536]
  GXP68_01265: general nucleoside transport system ATP-binding protein [K23537]
  GXP68_01825: sugar ABC transporter ATP-binding protein [K23547]

Name of this pathway: ABC transporters - Ewingella americana
KEGG pathway eame02010
Class: Environmental Information Processing > Membrane transport
